Regulon: M569_07002 targets
Species: Genlisea aurea
Database: PlantRegMap
Method: promoter scan with the factor's binding motif, no further support

Genes with the motif in their promoter (113):
M569_03324, M569_14641, M569_10564, M569_09686, M569_09687, M569_13519, M569_02671, M569_06301, M569_00792, M569_16657, M569_04183, M569_11334, M569_00288, M569_10095, M569_10162, M569_00456, M569_03108, M569_11941, M569_11540, M569_16329, M569_05734, M569_02302, M569_06939, M569_02352, M569_05394,
M569_02075, M569_13604, M569_00285, M569_01699, M569_09382, M569_10719, M569_17332, M569_06477, M569_09662, M569_07550, M569_05842, M569_07133, M569_14576, M569_16322, M569_06134, M569_10118, M569_08283, M569_17586, M569_17482, M569_00789, M569_06607, M569_00354, M569_03621, M569_11028, M569_02105,
M569_04720, M569_02654, M569_14391, M569_06349, M569_06102, M569_04879, M569_02870, M569_05731, M569_10379, M569_15876, M569_03998, M569_12413, M569_05018, M569_06945, M569_16619, M569_00734, M569_04235, M569_04330, M569_10868, M569_05261, M569_06014, M569_02215, M569_00325, M569_02975, M569_06393,
M569_05948, M569_05276, M569_15961, M569_06823, M569_10687, M569_04109, M569_07939, M569_06213, M569_12470, M569_00723, M569_13435, M569_15573, M569_17045, M569_16533, M569_12261, M569_07588, M569_17274, M569_04365, M569_10866, M569_03100, M569_14203, M569_01123, M569_10364, M569_07153, M569_11073,
M569_06214, M569_00353, M569_00130, M569_04541, M569_02679, M569_11187, M569_10941, M569_07549, M569_11945, M569_04779, M569_06749, M569_04820, M569_00468
